# Phosphotransferase system (PTS) - Mycoplasmoides genitalium G37
KEGG pathway mge02060
Organism: Mycoplasmoides genitalium G37 (Prokaryotes > Bacteria > Mycoplasmatota > Mycoplasmoides)
The steps and any description are KEGG's general ones. This genome's genes are matched to them by orthology.
Class: Environmental Information Processing > Membrane transport

The phosphoenolpyruvate (PEP)-dependent phosphotransferase system (PTS) is a major mechanism used by bacteria for uptake of carbohydrates, particularly hexoses, hexitols, and disaccharides, where the source of energy is from PEP. The PTS consists of two general components, enzyme I (EI) and histidine phosphocarrier protein (HPr), and of membrane-bound sugar specific permeases (enzymes II). Each enzyme II (EII) complex consists of one or two hydrophobic integral membrane domains (domains C and D) and two hydrophilic domains (domains A and B). EII complexes may exist as distinct proteins or as a single multidomain protein. The PTS catalyzes the uptake of carbohydrates and their conversion into their respective phosphoesters during transport. There are four successive phosphoryl transfers in the PTS. Initial autophosphorylation of EI, using PEP as a substrate, is followed by transfer of the phosphoryl group from EI to HPr. EIIA catalyzes the self-phosphoryl transfer from HPr after which the phosphoryl group is transferred to histidine or cysteine residues of EIIB. The sugar is transported through the membrane-bound EIIC and is phosphorylated by the appropriate sugar-specific EIIB.

Interactions and regulation (reference wiring, genes placed by orthology):
ptsI activates MG_041 [ptsH] by phosphorylation.
MG_041 [ptsH] activates ptsG by phosphorylation.
ptsG is linked to D-Glucose 6-phosphate (relation type not given).
MG_041 [ptsH] activates fruA by phosphorylation.
fruK is linked to beta-D-Fructose 1,6-bisphosphate (relation type not given).
D-Glucose/D-Glucoside is linked to ptsG (relation type not given).

Genes:
ptsI (MG_429): phosphoenolpyruvate-protein phosphotransferase [K08483; EC 2.7.3.9]
MG_041: phosphocarrier protein HPr [K02784]
ptsG (MG_069): PTS system, glucose-specific IIABC component [K20118; EC 2.7.1.199]
fruA (MG_062): PTS system, fructose-specific IIABC component [K02770; EC 2.7.1.202]
fruK (MG_063): 1-phosphofructokinase, putative [K00882; EC 2.7.1.56]
